Organism: Phytoactinopolyspora alkaliphila. Proteins placed by automatic annotation (unreviewed entries).

Sub-pathway: IMP from 5-formamido-1-(5-phospho-D-ribosyl)imidazole-4-carboxamide
Step 1 of 1: IMP cyclohydrolase (EC 3.5.4.10); phosphoribosylaminoimidazolecarboxamide formyltransferase (EC 2.1.2.3). Genes: purH (G1H11_06870, A0A6N9YJ63)
  IMP + H2O = 5-formamido-1-(5-phospho-D-ribosyl)imidazole-4-carboxamide [RHEA:18445]
  (6R)-10-formyltetrahydrofolate + 5-amino-1-(5-phospho-beta-D-ribosyl)imidazole-4-carboxamide = 5-formamido-1-(5-phospho-D-ribosyl)imidazole-4-carboxamide + (6S)-5,6,7,8-tetrahydrofolate [RHEA:22192]

Sub-pathway: N(1)-(5-phospho-D-ribosyl)glycinamide from 5-phospho-alpha-D-ribose 1-diphosphate
Step 1 of 2: amidophosphoribosyltransferase (EC 2.4.2.14). Genes: purF (G1H11_11950, A0A6N9YLZ4)
  5-phospho-beta-D-ribosylamine + L-glutamate + diphosphate = 5-phospho-alpha-D-ribose 1-diphosphate + L-glutamine + H2O [RHEA:14905]
Step 2 of 2: phosphoribosylamine--glycine ligase (EC 6.3.4.13). Genes: purD (G1H11_08785, A0A6N9YKL5)
  5-phospho-beta-D-ribosylamine + glycine + ATP = N(1)-(5-phospho-beta-D-ribosyl)glycinamide + ADP + phosphate + H(+) [RHEA:17453]

Sub-pathway: N(2)-formyl-N(1)-(5-phospho-D-ribosyl)glycinamide from N(1)-(5-phospho-D-ribosyl)glycinamide (10-formyl THF route)
Step 1 of 1: phosphoribosylglycinamide formyltransferase 1 (EC 2.1.2.2). Genes: purN (G1H11_06865, A0A6N9YJ97)
  N(1)-(5-phospho-beta-D-ribosyl)glycinamide + (6R)-10-formyltetrahydrofolate = N(2)-formyl-N(1)-(5-phospho-beta-D-ribosyl)glycinamide + (6S)-5,6,7,8-tetrahydrofolate + H(+) [RHEA:15053]

Sub-pathway: 5-amino-1-(5-phospho-D-ribosyl)imidazole from N(2)-formyl-N(1)-(5-phospho-D-ribosyl)glycinamide
Step 1 of 2: phosphoribosylformylglycinamidine synthase (EC 6.3.5.3). Genes: purS (G1H11_11865, A0A6N9YLV3), purL (G1H11_11875, A0A6N9YMC3)
  N(2)-formyl-N(1)-(5-phospho-beta-D-ribosyl)glycinamide + L-glutamine + ATP + H2O = 2-formamido-N(1)-(5-O-phospho-beta-D-ribosyl)acetamidine + L-glutamate + ADP + phosphate + H(+) [RHEA:17129]
Step 1 of 2: phosphoribosylformylglycinamidine synthase (EC 6.3.5.3); glutaminase (EC 3.5.1.2). Genes: purQ (G1H11_11870, A0A6N9YM47)
  N(2)-formyl-N(1)-(5-phospho-beta-D-ribosyl)glycinamide + L-glutamine + ATP + H2O = 2-formamido-N(1)-(5-O-phospho-beta-D-ribosyl)acetamidine + L-glutamate + ADP + phosphate + H(+) [RHEA:17129]
  L-glutamine + H2O = L-glutamate + NH4(+) [RHEA:15889]
Step 2 of 2: phosphoribosylformylglycinamidine cyclo-ligase (EC 6.3.3.1). Genes: purM (G1H11_11955, A0A6N9YM17)
  2-formamido-N(1)-(5-O-phospho-beta-D-ribosyl)acetamidine + ATP = 5-amino-1-(5-phospho-beta-D-ribosyl)imidazole + ADP + phosphate + H(+) [RHEA:23032]

Sub-pathway: 5-amino-1-(5-phospho-D-ribosyl)imidazole-4-carboxylate from 5-amino-1-(5-phospho-D-ribosyl)imidazole (N5-CAIR route)
Step 1 of 2: 5-(carboxyamino)imidazole ribonucleotide synthase (EC 6.3.4.18). Genes: purK (G1H11_03260, A0A6N9YH77)
  5-amino-1-(5-phospho-beta-D-ribosyl)imidazole + hydrogencarbonate + ATP = 5-carboxyamino-1-(5-phospho-D-ribosyl)imidazole + ADP + phosphate + 2 H(+) [RHEA:19317]
Step 2 of 2: 5-(carboxyamino)imidazole ribonucleotide mutase (EC 5.4.99.18). Genes: purE (G1H11_03255, A0A6N9YH42)
  5-carboxyamino-1-(5-phospho-D-ribosyl)imidazole + H(+) = 5-amino-1-(5-phospho-D-ribosyl)imidazole-4-carboxylate [RHEA:13193]

Sub-pathway: 5-amino-1-(5-phospho-D-ribosyl)imidazole-4-carboxamide from 5-amino-1-(5-phospho-D-ribosyl)imidazole-4-carboxylate
Step 1 of 2: phosphoribosylaminoimidazolesuccinocarboxamide synthase (EC 6.3.2.6). Genes: purC (G1H11_09020, A0A6N9YKF9)
  5-amino-1-(5-phospho-D-ribosyl)imidazole-4-carboxylate + L-aspartate + ATP = (2S)-2-[5-amino-1-(5-phospho-beta-D-ribosyl)imidazole-4-carboxamido]succinate + ADP + phosphate + 2 H(+) [RHEA:22628]
Step 2 of 2: adenylosuccinate lyase (EC 4.3.2.2). Genes: G1H11_11840 (A0A6N9YLQ3)
  (2S)-2-[5-amino-1-(5-phospho-beta-D-ribosyl)imidazole-4-carboxamido]succinate = 5-amino-1-(5-phospho-beta-D-ribosyl)imidazole-4-carboxamide + fumarate [RHEA:23920]
  N(6)-(1,2-dicarboxyethyl)-AMP = fumarate + AMP [RHEA:16853]

Pathway: IMP biosynthesis via de novo pathway (purine metabolism) in Phytoactinopolyspora alkaliphila.
